Glycerophospholipid metabolism in Pseudoblastomonas halimionae

Class: Membrane lipid metabolism. Proteins placed by automatic annotation (unreviewed entries).

Member: glycerol-3-phosphate dehydrogenase [NAD(P)(+)] (EC 1.1.1.94); glycerol-3-phosphate dehydrogenase (NAD(+)) (EC 1.1.1.8). Genes: gpsA (GRI68_00510, A0A6I4U2H3)
  sn-glycerol 3-phosphate + NAD(+) = dihydroxyacetone phosphate + NADH + H(+) [RHEA:11092]
  sn-glycerol 3-phosphate + NADP(+) = dihydroxyacetone phosphate + NADPH + H(+) [RHEA:11096]
